Organism: Chinchilla lanigera
Source: Rat Genome Database Pathway Ontology annotations
Evidence codes: ISO sequence orthology

Genes annotated directly: ISO from SMPDB (20):
Lta4h, Ptgds, LOC102026028, LOC102028874, Ephx2, Ptgs1, Gpx1, Ptgs2, Ptgis, Tbxas1, Cbr1, Alox15b, Alox15, Alox5, Ggt1, Alox12b, Ltc4s, Ptges, Prxl2b, Pla2g4b

Pathway: nabumetone pharmacodynamics pathway
The pathway of nabumetone-target interaction and of the biochemical or physiological responses to drug. Nabumetone is an inhibitor of COX-2 enzyme used in the treatment of pain and inflammation. Genetic variations can cause differences in the response of the organism to the drug.
Identifier: PW:0001924
Parent terms: is a nabumetone drug pathway
